Pathway: Integrated stress response (ISR) signaling pathway - Lynx rufus (bobcat)
KEGG pathway lruf04156
Organism: Lynx rufus (bobcat) (Eukaryotes > Animals > Mammals > Carnivora)
Projected from a reference pathway through KEGG orthologs, so not all of it need apply to this organism.
Class: Cellular Processes > Cell growth and death

Genes
- EIF2S1 (124512103): translation initiation factor 2 subunit 1 [K03237]
- EIF2S2 (124504324): translation initiation factor 2 subunit 2 [K03238]
- EIF2B1 (124518173): translation initiation factor eIF-2B subunit alpha [K03239]
- EIF2B5 (124526373): translation initiation factor eIF-2B subunit epsilon [K03240]
- EIF2B3 (124515686): translation initiation factor eIF-2B subunit gamma [K03241]
- EIF2S3 (124509422): translation initiation factor 2 subunit 3 [K03242]
- EIF2B4 (124502990): translation initiation factor eIF-2B subunit delta [K03680]
- EIF2B2 (124512639): translation initiation factor eIF-2B subunit beta [K03754]
- HSPA9 (124516194): molecular chaperone DnaK [K04043]
- 124510280: 60 kDa heat shock protein, mitochondrial-like [K04077; EC 5.6.1.7]
- HSP90AA1 (124512510): molecular chaperone HtpG [K04079]
- HSP90AB1 (124528527): molecular chaperone HtpG [K04079]
- ATF4 (124502100): cyclic AMP-dependent transcription factor ATF-4 [K04374]
- DDIT3 (124501398): DNA damage-inducible transcript 3 [K04452]
- 124505594: tumor necrosis factor receptor superfamily member 10A/B [K04722]
- PPP1CB (124502925): serine\/threonine-protein phosphatase PP1-beta catalytic subunit [K06269; EC 3.1.3.16]
- PPP1CA (124504709): serine\/threonine-protein phosphatase PP1-alpha catalytic subunit [K06269; EC 3.1.3.16]
- PPP1CC (124518235): serine\/threonine-protein phosphatase PP1-gamma catalytic subunit [K06269; EC 3.1.3.16]
- MTOR (124514798): serine/threonine-protein kinase mTOR [K07203; EC 2.7.11.1]
- RPTOR (124522467): regulatory associated protein of mTOR [K07204]
- CHAC2 (124504311): glutathione-specific gamma-glutamylcyclotransferase [K07232; EC 4.3.2.7]
- CHAC1 (124508089): glutathione-specific gamma-glutamylcyclotransferase [K07232; EC 4.3.2.7]
- MLST8 (124525522): target of rapamycin complex subunit LST8 [K08266]
- DDIT4 (124505953): DNA-damage-inducible transcript 4 [K08270]
- GABARAPL1 (124501727): gamma-aminobutyric acid receptor-associated protein-like 1 [K08341]
- LONP1 (124523873): ATP-dependent Lon protease [K08675; EC 3.4.21.53]
- EIF2AK3 (124503015): eukaryotic translation initiation factor 2-alpha kinase 3 [K08860; EC 2.7.11.1]
- ATF5 (124510888): activating transcription factor 5 [K09044]
- HSPA5 (124504115): endoplasmic reticulum chaperone BiP [K09490; EC 5.6.1.10]
- PMAIP1 (124517009): phorbol-12-myristate-13-acetate-induced protein 1 [K10131]
- BBC3 (124510983): Bcl-2-binding component 3 [K10132]
- TELO2 (124525463): telomere length regulation protein TEL2 homolog isoform X1 [K11137]
- PPP1R15A (124510933): protein phosphatase 1 regulatory subunit 15A-like [K14019]
- AKT1S1 (124510892): proline-rich AKT1 substrate 1 [K16184]
- EIF2AK1 (124519139): eukaryotic translation initiation factor 2-alpha kinase 1-like isoform X1 [K16194; EC 2.7.11.1]
- EIF2AK2 (124503410): interferon-induced, double-stranded RNA-activated protein kinase-like [K16195; EC 2.7.11.1]
- EIF2AK4 (124508717): eIF-2-alpha kinase GCN2 isoform X1 [K16196; EC 2.7.11.1]
- PPP1R15B (124509991): protein phosphatase 1 regulatory subunit 15B [K17558]
- TRIB3 (124504291): tribbles homolog 3-like [K19518]
- GRB10 (124524039): growth factor receptor-bound protein 10 [K20064]
- DEPTOR (124507773): DEP domain-containing mTOR-interacting protein [K20402]
- TTI1 (124503503): TELO2-interacting protein 1 homolog isoform X1 [K20403]
- FGF21 (124511571): fibroblast growth factor 21 [K22429]
- CHCHD2 (124519258): coiled-coil-helix-coiled-coil-helix domain-containing protein 2 [K22758]
- CHCHD10 (124519839): coiled-coil-helix-coiled-coil-helix domain-containing protein 10 [K22759]
- OMA1 (124515389): metalloendopeptidase OMA1, mitochondrial [K23010; EC 3.4.24.-]
